L-histidine biosynthesis in Pectobacterium atrosepticum SCRI1043

Class: Amino-acid biosynthesis. Proteins placed by automatic annotation (unreviewed entries).

Sub-pathway: L-histidine from 5-phospho-alpha-D-ribose 1-diphosphate
Step 3 of 9: phosphoribosyl-AMP cyclohydrolase (EC 3.5.4.19); phosphoribosyl-ATP diphosphatase (EC 3.6.1.31). Genes: hisI (ECA2589, Q6D405)
  1-(5-phospho-beta-D-ribosyl)-5'-AMP + H2O = 1-(5-phospho-beta-D-ribosyl)-5-[(5-phospho-beta-D-ribosylamino)methylideneamino]imidazole-4-carboxamide [RHEA:20049]
  1-(5-phospho-beta-D-ribosyl)-ATP + H2O = 1-(5-phospho-beta-D-ribosyl)-5'-AMP + diphosphate + H(+) [RHEA:22828]
